TCA cycle in Mycobacterium palustre DSM 44572
Subsystem of EMBL GEMs Mycobacterium palustre DSM 44572, a genome-scale metabolic model of Mycobacterium palustre DSM 44572. It holds 4 reactions and 4 genes.
The model file names no subsystems; reactions are grouped by the subsystem or pathway that their identifiers have in BiGG, VMH, KEGG or MetaCyc, so a group may be only a fragment of its pathway.

1. 2-oxoglutarate synthase (rev) (OOR3r), EC 1.2.7.3
   2-Oxoglutarate + Coenzyme A + H+ + Oxidized ferredoxin → CO2 + Succinyl-CoA + Reduced ferredoxin  (cytosol)

2. Pyruvate carboxylase (PC), EC 6.4.1.1
   ATP + Bicarbonate + Pyruvate → ADP + H+ + Oxaloacetate + Phosphate  (cytosol)
   Genes: WP_085078873.1 or WP_085080952.1 or WP_085081353.1

3. Pyruvate dehydrogenase (dihydrolipoamide dehydrogenase) reversible (PDHcr), EC 1.8.1.4
   Nicotinamide adenine dinucleotide + Dihydrolipoamide → H+ + Nicotinamide adenine dinucleotide - reduced + Lipoamide  (cytosol)
   Genes: WP_085077535.1

4. Oxoglutarate dehydrogenase (lipoamide) (AKGDa), EC 1.2.4.2
   2-Oxoglutarate + H+ + Lipoamide ⇌ CO2 + S Succinyldihydrolipoamide  (cytosol)

Genes: WP_085078873.1, WP_085080952.1, WP_085081353.1, WP_085077535.1